# Cellular respiration > oxidative phosphorylation > cytochrome c reductase complex > QCR9 component

Organism: Chondrus crispus
Source: MapMan bin assignment (Mercator4 X4, Ensembl Plants 39)

Genes assigned to this bin (1):
- CHC_T00007973001 (hypothetical protein)

Identifier: 2.4.3.8
Parent bin: Cellular respiration > oxidative phosphorylation > cytochrome c reductase complex
